# SNARE interactions in vesicular transport - Syngnathus scovelli (Gulf pipefish)
KEGG pathway sscv04130
Organism: Syngnathus scovelli (Gulf pipefish) (Eukaryotes > Animals > Fishes > other Teleostei)
Derived from the reference map by orthology, which does not show that the pathway is active here.
Class: Genetic Information Processing > Folding, sorting and degradation

[Interactions and regulation (reference wiring, genes placed by orthology)]
  vamp2 group (vamp2, vamp3, 125975825 [VAMP1], 125987477 [VAMP2]) activates the complex of 125981092 [SNAP23] + stx1a group (stx1a, stx3b, stx2b, stx4, 125969394 [STX1B_2_3], 125980192 [STX1B_2_3], 125983281 [STX1B_2_3]).
  vamp4 activates the complex of 125981092 [SNAP23] + stx1a group.
  vamp4 activates the complex of stx16 + stx6 + vti1b/vti1a.
  ykt6 activates the complex of vti1b/vti1a + stx8 + stx7l.
  bet1l/bet1 activates the complex of sec22bb/sec22ba + gosr2 + stx5a.
  sec22bb/sec22ba activates the complex of 125984996 [SEC20] + use1 + stx18.

[Genes]
  stx1a (125972698): syntaxin 1A [K04560]
  125969394: syntaxin-3-like isoform X2 [K08486]
  125980192: syntaxin-2 isoform X1 [K08486]
  125983281: syntaxin-1B isoform X2 [K08486]
  stx3b (125986123): syntaxin 3b isoform X1 [K08486]
  stx2b (125994493): syntaxin-2 isoform X1 [K08486]
  stx19 (125973682): syntaxin 11 [K08487]
  stx11a (125981076): syntaxin 11 [K08487]
  stx11b.1 (125989958): syntaxin 11 [K08487]
  stx7l (125990453): syntaxin-7 [K08488]
  stx16 (125976776): syntaxin 16 [K08489]
  stx5a (125980199): syntaxin 5 [K08490]
  stx17 (125975426): syntaxin 17 [K08491]
  stx18 (125977688): syntaxin 18 [K08492]
  vti1b (125981096): vesicle transport through interaction with t-SNAREs 1 [K08493]
  vti1a (125991201): vesicle transport through interaction with t-SNAREs 1 [K08493]
  gosr1 (125972811): Golgi SNAP receptor complex member 1 [K08495]
  gosr2 (125983772): Golgi SNAP receptor complex member 2 [K08496]
  125984996: protein transport protein SEC20 [K08497]
  stx6 (125975680): syntaxin 6 [K08498]
  stx8 (125969115): syntaxin 8 [K08501]
  bet1l (125970661): blocked early in transport 1 [K08504]
  bet1 (125986963): blocked early in transport 1 [K08504]
  use1 (125974233): unconventional SNARE in the endoplasmic reticulum protein 1 [K08507]
  125981092: synaptosomal-associated protein 23 isoform X1 [K08508]
  snap29 (125993824): synaptosomal-associated protein 29 [K08509]
  125975825: vesicle-associated membrane protein 1 [K08510]
  si:ch73-234b20.5 (125979759): vesicle-associated membrane protein 8 [K08512]
  vamp8 (125994317): vesicle-associated membrane protein 8 [K08512]
  vamp4 (125976144): vesicle-associated membrane protein 4 [K08513]
  vamp5 (125965848): vesicle-associated membrane protein 5 [K08514]
  vamp7 (125976853): vesicle-associated membrane protein 7 [K08515]
  ykt6 (125994200): synaptobrevin homolog YKT6 [K08516]
  sec22bb (125965872): vesicle transport protein SEC22 [K08517]
  sec22ba (125985258): vesicle transport protein SEC22 [K08517]
  stx4 (125991549): syntaxin-4 [K13502]
  vamp2 (125982195): vesicle-associated membrane protein 2 [K13504]
  125987477: vesicle-associated membrane protein 2 [K13504]
  vamp3 (125977051): vesicle-associated membrane protein 3 [K13505]
